Aminobenzoate degradation - Desulfomarina profundi
KEGG pathway dbk00627
Organism: Desulfomarina profundi (Prokaryotes > Bacteria > Thermodesulfobacteriota > Desulfomarina)
Genes are placed on KEGG's reference pathway by orthology. The organism may not use every step.
Only part of this genome's gene assignments is listed here.
Class: Metabolism > Xenobiotics biodegradation and metabolism

Reactions:
* Benzoyl phosphate => Benzoate. Benzoyl phosphate + H2O <=> Benzoate + Orthophosphate (R01421, EC 3.6.1.7). Catalysed by acylphosphatase: DGMP_09770.
* Phenol => 4-Hydroxybenzoate. 4-Hydroxybenzoate <=> Phenol + CO2 (R01238, EC 4.1.1.61). Catalysed by flavin prenyltransferase: ubiX (DGMP_16140).
* 1,2,3-Trihydroxybenzene <=> Phloroglucinol (R04297, EC 5.4.4.9). Catalysed by pyrogallol-phloroglucinol isomerase large subunit: DGMP_38900; pyrogallol-phloroglucinol isomerase small subunit: DGMP_39040.
